Molybdopterin biosynthesis in Prauserella flavalba

Class: Cofactor biosynthesis. Proteins placed by automatic annotation (unreviewed entries).

Member: molybdopterin molybdotransferase (EC 2.10.1.1). Genes: BA062_33910 (A0A318LGS3), BA062_33430 (A0A318LIA8)
  adenylyl-molybdopterin + molybdate = Mo-molybdopterin + AMP + H(+) [RHEA:35047]
Member: GTP 3',8-cyclase (EC 4.1.99.22). Genes: moaA (BA062_33605, A0A318LBK6), moaA (BA062_14540, A0A318LQA9)
  GTP + AH2 + S-adenosyl-L-methionine = (8S)-3',8-cyclo-7,8-dihydroguanosine 5'-triphosphate + 5'-deoxyadenosine + L-methionine + A + H(+) [RHEA:49576]
Member: cyclic pyranopterin monophosphate synthase (EC 4.6.1.17). Genes: moaC (BA062_33580, A0A318LC15)
  (8S)-3',8-cyclo-7,8-dihydroguanosine 5'-triphosphate = cyclic pyranopterin phosphate + diphosphate [RHEA:49580]
Other members. Genes: BA062_33585 (A0A318LB96)
